Butanoate metabolism in Clostridium neonatale

Class: Lipid metabolism. Proteins placed by automatic annotation (unreviewed entries).

Other members. Genes: CQ394_16380 (A0A2A7MDA1)
